CoA synthesis in Sporobacter termitidis DSM 10068
Subsystem of AGORA2 Sporobacter termitidis DSM 10068, a genome-scale metabolic model of Sporobacter termitidis DSM 10068, version 2.01. It holds 10 reactions and 12 genes.

1. acyl-carrier protein synthase, EC 2.7.8.7
   apoprotein + CoA → acyl carrier protein + H+ + adenosine 3,5-bismonophosphate(4-)  (cytosol)

2. 3-methyl-2-oxobutanoate hydroxymethyltransferase, EC 2.1.2.11
   3-methyl-2-oxobutanoate + H2O + 5,10-Methylenetetrahydrofolate → 2-Dehydropantoate + 5,6,7,8-Tetrahydrofolate  (cytosol)
   Genes: BUB60_RS14930 or BUB60_RS09905

3. 2 dehydropantoate 2 reductase, EC 1.1.1.169
   2-Dehydropantoate + H+ + NADPH ⇌ NADP+ + (R)-Pantoate  (cytosol)
   Genes: BUB60_RS03495 or (BUB60_RS13005 or BUB60_RS01415 or BUB60_RS03395)

4. pantothenate synthase, EC 6.3.2.1
   beta-alanine + ATP + (R)-Pantoate → AMP + H+ + (R)-Pantothenate + Diphosphate  (cytosol)
   Genes: BUB60_RS09900

5. Pantothenate Kinase, EC 2.7.1.33
   ATP + (R)-Pantothenate → D-4-Phosphopantothenate + ADP + H+  (cytosol)
   Genes: BUB60_RS02510 or BUB60_RS09880

6. Phosphopantothenate-Cysteine Ligase, EC 6.3.2.-, 6.3.2.5
   D-4-Phosphopantothenate + ATP + L-cysteine → N-((R)-4-Phosphopantothenoyl)-L-cysteine + AMP + H+ + Diphosphate  (cytosol)
   Genes: BUB60_RS09890 or BUB60_RS09885

7. Phosphopantothenoylcysteine Decarboxylase, EC 4.1.1.36
   N-((R)-4-Phosphopantothenoyl)-L-cysteine + H+ → CO2 + Pantetheine 4-phosphate  (cytosol)
   Genes: BUB60_RS09885 and (BUB60_RS09890 or BUB60_RS09885)

8. Phosphopantetheine Adenylyltransferase (Ec 2.7.7.3)
   ATP + H+ + Pantetheine 4-phosphate → Dephospho-CoA + Diphosphate  (cytosol)
   Genes: BUB60_RS07360

9. Dephospho Coenzyme A Kinase, EC 2.7.1.24
   ATP + Dephospho-CoA → ADP + CoA + H+  (cytosol)

10. (R)-4-Phosphopantothenate:L-Cysteine Ligase Ec:6.3.2.5
   D-4-Phosphopantothenate + CTP + L-cysteine → N-((R)-4-Phosphopantothenoyl)-L-cysteine + CMP + H+ + Diphosphate  (cytosol)
   Genes: BUB60_RS09885 or BUB60_RS09890